Lipoprotein biosynthesis (diacylglyceryl transfer) in Paragemmobacter kunshanensis

Class: Protein modification. Proteins placed by automatic annotation (unreviewed entries).

Member: phosphatidylglycerol--prolipoprotein diacylglyceryl transferase (EC 2.5.1.145). Genes: lgt (G5V65_06805, A0A6M1TWT8)
  L-cysteinyl-[prolipoprotein] + a 1,2-diacyl-sn-glycero-3-phospho-(1'-sn-glycerol) = an S-1,2-diacyl-sn-glyceryl-L-cysteinyl-[prolipoprotein] + sn-glycerol 1-phosphate + H(+) [RHEA:56712]
